# Pantothenate and CoA biosynthesis - Neobacillus thermocopriae
KEGG pathway ntm00770
Organism: Neobacillus thermocopriae (Prokaryotes > Bacteria > Bacilli > Neobacillus)
Genes are placed on KEGG's reference pathway by orthology. The organism may not use every step.
Class: Metabolism > Metabolism of cofactors and vitamins

Pantothenate biosynthesis, valine/L-aspartate => pantothenate (module M00119, complete in this genome)
1) L-Valine <=> 3-Methyl-2-oxobutanoic acid. L-Valine + 2-Oxoglutarate <=> 3-Methyl-2-oxobutanoic acid + L-Glutamate (R01214, EC 2.6.1.42). Catalysed by branched-chain amino acid aminotransferase: BTDUT50_12735.
2) 3-Methyl-2-oxobutanoic acid => 2-Dehydropantoate. 5,10-Methylenetetrahydrofolate + 3-Methyl-2-oxobutanoic acid + H2O <=> Tetrahydrofolate + 2-Dehydropantoate (R01226, EC 2.1.2.11). Catalysed by 3-methyl-2-oxobutanoate hydroxymethyltransferase: panB (BTDUT50_10285).
3) 2-Dehydropantoate <=> (R)-Pantoate. (R)-Pantoate + NADP+ <=> 2-Dehydropantoate + NADPH + H+ (R02472, EC 1.1.1.169). Catalysed by 2-dehydropantoate 2-reductase: BTDUT50_06840, BTDUT50_14720.
4) New starting compound: L-Aspartate => beta-Alanine. L-Aspartate <=> beta-Alanine + CO2 (R00489, EC 4.1.1.11). Catalysed by aspartate 1-decarboxylase: panD (BTDUT50_10275).
5) (R)-Pantoate + beta-Alanine => Pantothenate. ATP + (R)-Pantoate + beta-Alanine <=> AMP + Diphosphate + Pantothenate (R02473, EC 6.3.2.1). Catalysed by pantoate--beta-alanine ligase: BTDUT50_10280.

Coenzyme A biosynthesis, pantothenate => CoA (module M00120, complete in this genome)
1) Pantothenate => D-4'-Phosphopantothenate. ATP + Pantothenate <=> ADP + D-4'-Phosphopantothenate (R03018, EC 2.7.1.33). Catalysed by type III pantothenate kinase: BTDUT50_01365.
2) D-4'-Phosphopantothenate => (R)-4'-Phosphopantothenoyl-L-cysteine. CTP + D-4'-Phosphopantothenate + L-Cysteine <=> CMP + Diphosphate + (R)-4'-Phosphopantothenoyl-L-cysteine (R04231, EC 6.3.2.5). Catalysed by phosphopantothenoylcysteine decarboxylase / phosphopantothenate---cysteine ligase: coaBC (BTDUT50_07085).
3) (R)-4'-Phosphopantothenoyl-L-cysteine => Pantetheine 4'-phosphate. (R)-4'-Phosphopantothenoyl-L-cysteine <=> Pantetheine 4'-phosphate + CO2 (R03269, EC 4.1.1.36). Catalysed by phosphopantothenoylcysteine decarboxylase / phosphopantothenate---cysteine ligase: coaBC.
4) Pantetheine 4'-phosphate <=> Dephospho-CoA. ATP + Pantetheine 4'-phosphate <=> Diphosphate + Dephospho-CoA (R03035, EC 2.7.7.3). Catalysed by pantetheine-phosphate adenylyltransferase: BTDUT50_06795.
5) Dephospho-CoA => CoA. ATP + Dephospho-CoA <=> ADP + CoA (R00130, EC 2.7.1.24). Catalysed by dephospho-CoA kinase: BTDUT50_13090.

Further reactions
  CoA + Apo-[acyl-carrier protein] => Acyl-carrier protein + Adenosine 3',5'-bisphosphate. CoA + Apo-[acyl-carrier protein] <=> Adenosine 3',5'-bisphosphate + Acyl-carrier protein (R01625, EC 2.7.8.7). Catalysed by holo-[acyl-carrier protein] synthase: BTDUT50_00615.
  Pyruvate => (S)-2-Acetolactate. (S)-2-Acetolactate + CO2 <=> 2 Pyruvate (R00226, EC 2.2.1.6). Catalysed by acetolactate synthase I/II/III large subunit: ilvB (BTDUT50_12730); acetolactate synthase I/III small subunit: BTDUT50_12725.
  (S)-2-Acetolactate => (R)-2,3-Dihydroxy-3-methylbutanoate. (R)-2,3-Dihydroxy-3-methylbutanoate + NADP+ <=> (S)-2-Acetolactate + NADPH + H+ (R04439, EC 1.1.1.86). Catalysed by ketol-acid reductoisomerase: BTDUT50_12720.
  (R)-2,3-Dihydroxy-3-methylbutanoate => 3-Methyl-2-oxobutanoic acid. (R)-2,3-Dihydroxy-3-methylbutanoate <=> 3-Methyl-2-oxobutanoic acid + H2O (R04441, EC 4.2.1.9). Catalysed by dihydroxy-acid dehydratase: ilvD (BTDUT50_09775).
  Pantetheine => Pantetheine 4'-phosphate. ATP + Pantetheine <=> ADP + Pantetheine 4'-phosphate (R02971, EC 2.7.1.33). Catalysed by type III pantothenate kinase: BTDUT50_01365.
  N-((R)-Pantothenoyl)-L-cysteine => (R)-4'-Phosphopantothenoyl-L-cysteine. ATP + N-((R)-Pantothenoyl)-L-cysteine <=> ADP + (R)-4'-Phosphopantothenoyl-L-cysteine (R04391, EC 2.7.1.33). Catalysed by type III pantothenate kinase: BTDUT50_01365.

Modules complete in this genome
  Valine/isoleucine biosynthesis, pyruvate => valine / 2-oxobutanoate => isoleucine (M00019)
  Pantothenate biosynthesis, valine/L-aspartate => pantothenate (M00119)
  Coenzyme A biosynthesis, pantothenate => CoA (M00120)
